L-arginine biosynthesis in Catenovulum agarivorans DS-2

Class: Amino-acid biosynthesis. Proteins placed by automatic annotation (unreviewed entries).

Sub-pathway: N(2)-acetyl-L-ornithine from L-glutamate
Step 1 of 4: amino-acid N-acetyltransferase (EC 2.3.1.1). Genes: argA (DS2_13794, W7QV28)
  L-glutamate + acetyl-CoA = N-acetyl-L-glutamate + CoA + H(+) [RHEA:24292]
Step 1 of 4: amino-acid N-acetyltransferase (EC 2.3.1.1); glutamate N-acetyltransferase (EC 2.3.1.35). Genes: argJ (DS2_06871, W7QSB8)
  L-glutamate + acetyl-CoA = N-acetyl-L-glutamate + CoA + H(+) [RHEA:24292]
  N(2)-acetyl-L-ornithine + L-glutamate = N-acetyl-L-glutamate + L-ornithine [RHEA:15349]
Step 2 of 4: acetylglutamate kinase (EC 2.7.2.8). Genes: argB (DS2_02505, W7R217)
  N-acetyl-L-glutamate + ATP = N-acetyl-L-glutamyl 5-phosphate + ADP [RHEA:14629]
Step 3 of 4: N-acetyl-gamma-glutamyl-phosphate reductase (EC 1.2.1.38). Genes: argC (DS2_02500, W7QFH5)
  N-acetyl-L-glutamate 5-semialdehyde + phosphate + NADP(+) = N-acetyl-L-glutamyl 5-phosphate + NADPH + H(+) [RHEA:21588]
Step 4 of 4: acetylornithine transaminase (EC 2.6.1.11). Genes: argD (DS2_02108, W7QG81)
  N(2)-acetyl-L-ornithine + 2-oxoglutarate = N-acetyl-L-glutamate 5-semialdehyde + L-glutamate [RHEA:18049]

Sub-pathway: carbamoyl phosphate from bicarbonate
Step 1 of 1: carbamoyl-phosphate synthase (glutamine-hydrolyzing) (EC 6.3.5.5). Genes: carA (DS2_14289, W7QLP7)
  hydrogencarbonate + L-glutamine + 2 ATP + H2O = carbamoyl phosphate + L-glutamate + 2 ADP + phosphate + 2 H(+) [RHEA:18633]
  L-glutamine + H2O = L-glutamate + NH4(+) [RHEA:15889]
Step 1 of 1: carbamoyl-phosphate synthase (glutamine-hydrolyzing) (EC 6.3.5.5); carbamoyl-phosphate synthase (ammonia) (EC 6.3.4.16). Genes: carB (DS2_14284, W7QJC2)
  hydrogencarbonate + L-glutamine + 2 ATP + H2O = carbamoyl phosphate + L-glutamate + 2 ADP + phosphate + 2 H(+) [RHEA:18633]
  hydrogencarbonate + NH4(+) + 2 ATP = carbamoyl phosphate + 2 ADP + phosphate + 2 H(+) [RHEA:18029]

Sub-pathway: L-arginine from L-ornithine and carbamoyl phosphate
Step 2 of 3: argininosuccinate synthase (EC 6.3.4.5). Genes: argG (DS2_02515, W7QRN6)
  L-citrulline + L-aspartate + ATP = 2-(N(omega)-L-arginino)succinate + AMP + diphosphate + H(+) [RHEA:10932]
Step 3 of 3: argininosuccinate lyase (EC 4.3.2.1); amino-acid N-acetyltransferase (EC 2.3.1.1). Genes: argH (DS2_02520, W7QVC4)
  2-(N(omega)-L-arginino)succinate = fumarate + L-arginine [RHEA:24020]
  L-glutamate + acetyl-CoA = N-acetyl-L-glutamate + CoA + H(+) [RHEA:24292]

Not placed at a step:
Other members. Genes: argR (DS2_01753, W7R2L2)
